A KEGG organism pathway
Organism: Rhodococcus gordoniae (Prokaryotes > Bacteria > Actinomycetota > Rhodococcus)
Projected from a reference pathway through KEGG orthologs, so not all of it need apply to this organism.

[Reactions]
L-Selenocysteine => L-Alanine + Hydrogen selenide. L-Selenocysteine + Reduced acceptor <=> Hydrogen selenide + L-Alanine + Acceptor (R03599, EC 4.4.1.16). Catalysed by cysteine desulfurase / selenocysteine lyase: NMQ04_09945.
Hydrogen selenide => Selenophosphoric acid. ATP + Hydrogen selenide + H2O <=> AMP + Selenophosphoric acid + Orthophosphate (R03595, EC 2.7.9.3). Catalysed by selenide, water dikinase: selD (NMQ04_07820).
L-Seryl-tRNA(Sec) + Selenophosphoric acid => L-Selenocysteinyl-tRNA(Sec). L-Seryl-tRNA(Sec) + Selenophosphoric acid <=> L-Selenocysteinyl-tRNA(Sec) + Orthophosphate (R08219, EC 2.9.1.1). Catalysed by L-seryl-tRNA(Ser) seleniumtransferase: selA (NMQ04_07830).
Selenate => Adenylyl selenate. ATP + Selenate <=> Diphosphate + Adenylyl selenate (R04929, EC 2.7.7.4). Catalysed by bifunctional enzyme CysN/CysC: cysC (NMQ04_07305); sulfate adenylyltransferase subunit 1: NMQ04_13355; sulfate adenylyltransferase subunit 2: cysD (NMQ04_07300), NMQ04_13350.
Se-Methyl-L-selenocysteine => Methaneselenol. Se-Methyl-L-selenocysteine + H2O <=> Pyruvate + Ammonia + Methaneselenol (R09366, EC 4.4.1.1). Catalysed by cystathionine gamma-lyase: NMQ04_13490.
L-Selenocysteine => L-Selenocystathionine. O-Phosphorylhomoserine + L-Selenocysteine <=> L-Selenocystathionine + Orthophosphate (R04944, EC 2.5.1.48). Catalysed by cystathionine gamma-synthase: NMQ04_05275.
L-Selenocystathionine => Selenohomocysteine. L-Selenocystathionine + H2O <=> Selenohomocysteine + Ammonia + Pyruvate (R04941, EC 4.4.1.13). Catalysed by cysteine-S-conjugate beta-lyase: NMQ04_18030.
Selenohomocysteine => L-Selenomethionine. Selenohomocysteine + 5-Methyltetrahydropteroyltri-L-glutamate <=> L-Selenomethionine + Tetrahydropteroyltri-L-glutamate (R09365, EC 2.1.1.13, 2.1.1.14). Catalysed by 5-methyltetrahydrofolate--homocysteine methyltransferase: metH (NMQ04_10995); 5-methyltetrahydropteroyltriglutamate--homocysteine methyltransferase: metE (NMQ04_16485), metE (NMQ04_17075), NMQ04_17115.
L-Selenomethionine => Methaneselenol. L-Selenomethionine + H2O <=> Methaneselenol + Ammonia + 2-Oxobutanoate (R04770, EC 4.4.1.1). Catalysed by cystathionine gamma-lyase: NMQ04_13490.
L-Selenomethionine => Selenomethionyl-tRNA(Met). ATP + L-Selenomethionine + tRNA(Met) <=> AMP + Diphosphate + Selenomethionyl-tRNA(Met) (R04773, EC 6.1.1.10). Catalysed by methionyl-tRNA synthetase: metG (NMQ04_04845).
L-Selenocysteine => L-Selenocystathionine. O-Succinyl-L-homoserine + L-Selenocysteine <=> L-Selenocystathionine + Succinate (R04946, EC 2.5.1.48). Catalysed by cystathionine gamma-synthase: NMQ04_05275.
Selenite => Hydrogen selenide. Hydrogen selenide + 3 NADP+ + 3 H2O <=> Selenite + 3 NADPH + 5 H+ (R03596, EC 1.8.1.9). Catalysed by thioredoxin reductase (NADPH): trxA (NMQ04_03895), trxB (NMQ04_20910).
Methylselenic acid => Methaneselenol. 2 NADPH + 2 H+ + Methylselenic acid <=> 2 NADP+ + 2 H2O + Methaneselenol (R09372, EC 1.8.1.9). Catalysed by thioredoxin reductase (NADPH): trxA, trxB.

This pathway is Selenocompound metabolism - Rhodococcus gordoniae.
KEGG pathway rgor00450
Class: Metabolism > Metabolism of other amino acids
